Pathway: Terpenoid backbone biosynthesis - Nitratidesulfovibrio vulgaris Miyazaki F
KEGG pathway dvm00900
Organism: Nitratidesulfovibrio vulgaris Miyazaki F (Prokaryotes > Bacteria > Thermodesulfobacteriota > Nitratidesulfovibrio)
Genes are placed on KEGG's reference pathway by orthology. The organism may not use every step.
Class: Metabolism > Metabolism of terpenoids and polyketides

Terpenoids, also known as isoprenoids, are a large class of natural products consisting of isoprene (C5) units. There are two biosynthetic pathways, the mevalonate pathway and the non-mevalonate pathway or the MEP/DOXP pathway, for the terpenoid building blocks: isopentenyl diphosphate (IPP) and dimethylallyl diphosphate (DMAPP). The action of prenyltransferases then generates higher-order building blocks: geranyl diphosphate (GPP), farsenyl diphosphate (FPP), and geranylgeranyl diphosphate (GGPP), which are the precursors of monoterpenoids (C10), sesquiterpenoids (C15), and diterpenoids (C20), respectively. Condensation of these building blocks gives rise to the precursors of sterols (C30) and carotenoids (C40). The MEP/DOXP pathway is absent in higher animals and fungi, but in green plants the MEP/DOXP and mevalonate pathways co-exist in separate cellular compartments. The MEP/DOXP pathway, operating in the plastids, is responsible for the formation of essential oil monoterpenes and linalyl acetate, some sesquiterpenes, diterpenes, and carotenoids and phytol. The mevalonate pathway, operating in the cytosol, gives rise to triterpenes, sterols, and most sesquiterpenes.

C5 isoprenoid biosynthesis, non-mevalonate pathway (module M00096, complete in this genome)
1. D-Glyceraldehyde 3-phosphate + Pyruvate <=> 1-Deoxy-D-xylulose 5-phosphate. Pyruvate + D-Glyceraldehyde 3-phosphate <=> 1-Deoxy-D-xylulose 5-phosphate + CO2 (R05636, EC 2.2.1.7). Catalysed by 1-deoxy-D-xylulose-5-phosphate synthase: DvMF_0126.
2. 1-Deoxy-D-xylulose 5-phosphate => 2-C-Methyl-D-erythritol 4-phosphate. 2-C-Methyl-D-erythritol 4-phosphate + NADP+ <=> 1-Deoxy-D-xylulose 5-phosphate + NADPH + H+ (R05688, EC 1.1.1.267). Catalysed by 1-deoxy-D-xylulose-5-phosphate reductoisomerase: DvMF_2915.
3. 2-C-Methyl-D-erythritol 4-phosphate => 4-(Cytidine 5'-diphospho)-2-C-methyl-D-erythritol. 2-C-Methyl-D-erythritol 4-phosphate + CTP <=> 4-(Cytidine 5'-diphospho)-2-C-methyl-D-erythritol + Diphosphate (R05633, EC 2.7.7.60). Catalysed by 2-C-methyl-D-erythritol 4-phosphate cytidylyltransferase / 2-C-methyl-D-erythritol 2,4-cyclodiphosphate synthase: DvMF_0257.
4. 4-(Cytidine 5'-diphospho)-2-C-methyl-D-erythritol => 2-Phospho-4-(cytidine 5'-diphospho)-2-C-methyl-D-erythritol. 4-(Cytidine 5'-diphospho)-2-C-methyl-D-erythritol + ATP <=> 2-Phospho-4-(cytidine 5'-diphospho)-2-C-methyl-D-erythritol + ADP (R05634, EC 2.7.1.148). Catalysed by 4-diphosphocytidyl-2-C-methyl-D-erythritol kinase: DvMF_0486.
5. 2-Phospho-4-(cytidine 5'-diphospho)-2-C-methyl-D-erythritol => 2-C-Methyl-D-erythritol 2,4-cyclodiphosphate. 2-Phospho-4-(cytidine 5'-diphospho)-2-C-methyl-D-erythritol <=> 2-C-Methyl-D-erythritol 2,4-cyclodiphosphate + CMP (R05637, EC 4.6.1.12). Catalysed by 2-C-methyl-D-erythritol 4-phosphate cytidylyltransferase / 2-C-methyl-D-erythritol 2,4-cyclodiphosphate synthase: DvMF_0257.
6. 2-C-Methyl-D-erythritol 2,4-cyclodiphosphate => 1-Hydroxy-2-methyl-2-butenyl 4-diphosphate. 2-C-Methyl-D-erythritol 2,4-cyclodiphosphate + 2 Reduced ferredoxin <=> 1-Hydroxy-2-methyl-2-butenyl 4-diphosphate + H2O + 2 Oxidized ferredoxin (R08689, EC 1.17.7.1). Catalysed by (E)-4-hydroxy-3-methylbut-2-enyl-diphosphate synthase: DvMF_0120. Alternatively: 1-Hydroxy-2-methyl-2-butenyl 4-diphosphate + H2O + Oxidized flavodoxin <=> 2-C-Methyl-D-erythritol 2,4-cyclodiphosphate + Reduced flavodoxin (R10859, EC 1.17.7.3). Catalysed by (E)-4-hydroxy-3-methylbut-2-enyl-diphosphate synthase: DvMF_0120.
7. 1-Hydroxy-2-methyl-2-butenyl 4-diphosphate => Isopentenyl diphosphate. 1-Hydroxy-2-methyl-2-butenyl 4-diphosphate + 2 Reduced ferredoxin + 2 H+ <=> Isopentenyl diphosphate + 2 Oxidized ferredoxin + H2O (R05884, EC 1.17.7.4). Catalysed by 4-hydroxy-3-methylbut-2-en-1-yl diphosphate reductase: DvMF_2020.
8. Isopentenyl diphosphate <=> Dimethylallyl diphosphate (R01123, EC 5.3.3.2). Catalysed by isopentenyl-diphosphate Delta-isomerase: DvMF_0346.

C10-C20 isoprenoid biosynthesis, bacteria (module M00364, complete in this genome)
1. Dimethylallyl diphosphate + Isopentenyl diphosphate => Geranyl diphosphate. Dimethylallyl diphosphate + Isopentenyl diphosphate <=> Diphosphate + Geranyl diphosphate (R01658, EC 2.5.1.1). Catalysed by geranylgeranyl diphosphate synthase, type II: DvMF_0125.
2. Geranyl diphosphate + Isopentenyl diphosphate => trans,trans-Farnesyl diphosphate. Geranyl diphosphate + Isopentenyl diphosphate <=> Diphosphate + trans,trans-Farnesyl diphosphate (R02003, EC 2.5.1.10). Catalysed by geranylgeranyl diphosphate synthase, type II: DvMF_0125.
3. trans,trans-Farnesyl diphosphate + Isopentenyl diphosphate => Geranylgeranyl diphosphate. trans,trans-Farnesyl diphosphate + Isopentenyl diphosphate <=> Diphosphate + Geranylgeranyl diphosphate (R02061, EC 2.5.1.29). Catalysed by geranylgeranyl diphosphate synthase, type II: DvMF_0125.

Further reactions
- trans-Anhydromevalonate 5-phosphate => Isopentenyl phosphate. trans-Anhydromevalonate 5-phosphate <=> Isopentenyl phosphate + CO2 (R12895, EC 4.1.1.126). Catalysed by flavin prenyltransferase: DvMF_2128.
- 1-Hydroxy-2-methyl-2-butenyl 4-diphosphate => Dimethylallyl diphosphate. Dimethylallyl diphosphate + 2 Oxidized ferredoxin + H2O <=> 1-Hydroxy-2-methyl-2-butenyl 4-diphosphate + 2 Reduced ferredoxin + 2 H+ (R08210, EC 1.17.7.4). Catalysed by 4-hydroxy-3-methylbut-2-en-1-yl diphosphate reductase: DvMF_2020.
- trans,trans-Farnesyl diphosphate => di-trans,poly-cis-Undecaprenyl diphosphate. trans,trans-Farnesyl diphosphate + 8 Isopentenyl diphosphate <=> di-trans,poly-cis-Undecaprenyl diphosphate + 8 Diphosphate (R06447, EC 2.5.1.31). Catalysed by undecaprenyl diphosphate synthase: DvMF_2918.
- trans,trans-Farnesyl diphosphate => all-trans-Octaprenyl diphosphate. trans,trans-Farnesyl diphosphate + 5 Isopentenyl diphosphate <=> all-trans-Octaprenyl diphosphate + 5 Diphosphate (R09248, EC 2.5.1.90). Catalysed by octaprenyl-diphosphate synthase: DvMF_2490.

Modules complete in this genome
- C10-C20 isoprenoid biosynthesis, bacteria (M00364)
- C5 isoprenoid biosynthesis, non-mevalonate pathway (M00096)
